# O-Antigen nucleotide sugar biosynthesis - Pseudomonas cannabina pv. alisalensis
KEGG pathway pcab00541
Organism: Pseudomonas cannabina pv. alisalensis (Prokaryotes > Bacteria > other Gammaproteobacteria > Pseudomonas)
Derived from the reference map by orthology, which does not show that the pathway is active here.
Class: Metabolism > Glycan biosynthesis and metabolism

Und-P-alpha-L-Ara4N biosynthesis, UDP-Glc => UDP-L-Ara4FN => Und-P-alpha-L-Ara4N (module M00761, complete in this genome):
1) UDP-glucose => UDP-glucuronate. UDP-glucose + H2O + 2 NAD+ <=> UDP-glucuronate + 2 NADH + 2 H+ (R00286, EC 1.1.1.22). Catalysed by UDPglucose 6-dehydrogenase: JGS08_12920.
2) UDP-glucuronate => UDP-L-Ara4O. UDP-glucuronate + NAD+ <=> UDP-L-Ara4O + CO2 + NADH + H+ (R07658, EC 1.1.1.305). Catalysed by UDP-4-amino-4-deoxy-L-arabinose formyltransferase / UDP-glucuronic acid dehydrogenase (UDP-4-keto-hexauronic acid decarboxylating): arnA (JGS08_12945).
3) UDP-L-Ara4O => UDP-L-Ara4N. UDP-L-Ara4O + L-Glutamate <=> UDP-L-Ara4N + 2-Oxoglutarate (R07659, EC 2.6.1.87). Catalysed by UDP-4-amino-4-deoxy-L-arabinose-oxoglutarate aminotransferase: arnB (JGS08_12955).
4) UDP-L-Ara4N => UDP-L-Ara4FN. 10-Formyltetrahydrofolate + UDP-L-Ara4N <=> Tetrahydrofolate + UDP-L-Ara4FN (R07660, EC 2.1.2.13). Catalysed by UDP-4-amino-4-deoxy-L-arabinose formyltransferase / UDP-glucuronic acid dehydrogenase (UDP-4-keto-hexauronic acid decarboxylating): arnA.
5) UDP-L-Ara4FN => Undecaprenyl phosphate alpha-L-Ara4FN. UDP-L-Ara4FN + di-trans,poly-cis-Undecaprenyl phosphate <=> Undecaprenyl phosphate alpha-L-Ara4FN + UDP (R07661, EC 2.4.2.53). Catalysed by undecaprenyl-phosphate 4-deoxy-4-formamido-L-arabinose transferase: arnC (JGS08_12950).
6) Undecaprenyl phosphate alpha-L-Ara4FN => Undecaprenyl phosphate alpha-L-Ara4N. Undecaprenyl phosphate alpha-L-Ara4FN + H2O <=> Undecaprenyl phosphate alpha-L-Ara4N + Formate (R07662, EC 3.5.1.-). Catalysed by undecaprenyl phosphate-alpha-L-ara4FN deformylase: JGS08_12940.

CMP-KDO biosynthesis, ribulose-5P => CMP-KDO (module M00063, complete in this genome):
1) D-Ribulose 5-phosphate <=> D-Arabinose 5-phosphate. D-Arabinose 5-phosphate <=> D-Ribulose 5-phosphate (R01530, EC 5.3.1.13). Catalysed by arabinose-5-phosphate isomerase: JGS08_21675.
2) D-Arabinose 5-phosphate => 3-Deoxy-D-manno-octulosonate 8-phosphate. 3-Deoxy-D-manno-octulosonate 8-phosphate + Orthophosphate <=> Phosphoenolpyruvate + D-Arabinose 5-phosphate + H2O (R03254, EC 2.5.1.55). Catalysed by 2-dehydro-3-deoxyphosphooctonate aldolase (KDO 8-P synthase): kdsA (JGS08_07720).
3) 3-Deoxy-D-manno-octulosonate 8-phosphate => 3-Deoxy-D-manno-octulosonate. 3-Deoxy-D-manno-octulosonate 8-phosphate + H2O <=> 3-Deoxy-D-manno-octulosonate + Orthophosphate (R03350, EC 3.1.3.45). Catalysed by 3-deoxy-D-manno-octulosonate 8-phosphate phosphatase (KDO 8-P phosphatase): JGS08_21680.
4) 3-Deoxy-D-manno-octulosonate => CMP-3-deoxy-D-manno-octulosonate. CTP + 3-Deoxy-D-manno-octulosonate <=> Diphosphate + CMP-3-deoxy-D-manno-octulosonate (R03351, EC 2.7.7.38). Catalysed by 3-deoxy-manno-octulosonate cytidylyltransferase (CMP-KDO synthetase): kdsB (JGS08_08940).

dTDP-L-Rha biosynthesis, Glc-1P => dTDP-L-Rha (module M00793, complete in this genome):
1) D-Glucose 1-phosphate => dTDP-glucose. dTTP + D-Glucose 1-phosphate <=> Diphosphate + dTDP-glucose (R02328, EC 2.7.7.24). Catalysed by glucose-1-phosphate thymidylyltransferase: rfbA (JGS08_05080).
2) dTDP-glucose => dTDP-4-oxo-6-deoxy-D-glucose. dTDP-glucose <=> dTDP-4-oxo-6-deoxy-D-glucose + H2O (R06513, EC 4.2.1.46). Catalysed by dTDP-glucose 4,6-dehydratase: rfbB (JGS08_05090), rfbB (JGS08_25785).
3) dTDP-4-oxo-6-deoxy-D-glucose <=> dTDP-4-dehydro-beta-L-rhamnose (R06514, EC 5.1.3.13). Catalysed by dTDP-4-dehydrorhamnose 3,5-epimerase: rfbC (JGS08_05070), rfbC (JGS08_25790).
4) dTDP-4-dehydro-beta-L-rhamnose => dTDP-L-rhamnose. dTDP-L-rhamnose + NADP+ <=> dTDP-4-dehydro-beta-L-rhamnose + NADPH + H+ (R02777, EC 1.1.1.133). Catalysed by dTDP-4-dehydrorhamnose reductase: JGS08_02695, rfbD (JGS08_05085).

GDP-D-Rha biosynthesis, GDP-Man => GDP-D-Rha (module M01018, complete in this genome):
1) GDP-mannose => GDP-4-dehydro-6-deoxy-D-mannose. GDP-mannose <=> GDP-4-dehydro-6-deoxy-D-mannose + H2O (R00888, EC 4.2.1.47). Catalysed by GDPmannose 4,6-dehydratase: gmd (JGS08_04650).
2) GDP-4-dehydro-6-deoxy-D-mannose => GDP-6-deoxy-D-mannose. GDP-6-deoxy-D-mannose + NAD+ <=> GDP-4-dehydro-6-deoxy-D-mannose + NADH + H+ (R03397, EC 1.1.1.281). Catalysed by GDP-4-dehydro-6-deoxy-D-mannose reductase: JGS08_04655. Alternatively: GDP-6-deoxy-D-mannose + NADP+ <=> GDP-4-dehydro-6-deoxy-D-mannose + NADPH + H+ (R03399, EC 1.1.1.281). Catalysed by GDP-4-dehydro-6-deoxy-D-mannose reductase: JGS08_04655.

ADP-LDmanHep biosynthesis, sedoheptulose-7P => ADP-LDmanHep (module M00064, partly present):
1) Sedoheptulose 7-phosphate <=> D-glycero-beta-D-manno-Heptose 7-phosphate (R05645, EC 5.3.1.28). Catalysed by D-sedoheptulose 7-phosphate isomerase: JGS08_21550.
2) D-glycero-beta-D-manno-Heptose 7-phosphate => D-glycero-beta-D-manno-Heptose 1,7-bisphosphate. ATP + D-glycero-beta-D-manno-Heptose 7-phosphate <=> ADP + D-glycero-beta-D-manno-Heptose 1,7-bisphosphate (R05646, EC 2.7.1.167). Catalysed by D-beta-D-heptose 7-phosphate kinase / D-beta-D-heptose 1-phosphate adenosyltransferase: hldE (JGS08_23800).
3) D-glycero-beta-D-manno-Heptose 1,7-bisphosphate => D-glycero-beta-D-manno-Heptose 1-phosphate. D-glycero-beta-D-manno-Heptose 1,7-bisphosphate + H2O <=> D-glycero-beta-D-manno-Heptose 1-phosphate + Orthophosphate (R05647, EC 3.1.3.82). Catalysed by D-glycero-D-manno-heptose 1,7-bisphosphate phosphatase: gmhB (JGS08_26875).
4) D-glycero-beta-D-manno-Heptose 1-phosphate => ADP-D-glycero-beta-D-manno-heptose. ATP + D-glycero-beta-D-manno-Heptose 1-phosphate <=> Diphosphate + ADP-D-glycero-beta-D-manno-heptose (R05644, EC 2.7.7.70). Catalysed by D-beta-D-heptose 7-phosphate kinase / D-beta-D-heptose 1-phosphate adenosyltransferase: hldE.
5) ADP-D-glycero-beta-D-manno-heptose => ADP-L-glycero-beta-D-manno-heptose. Reaction R05176. No gene is listed for this step.

GDP-DDmanHep biosynthesis, sedoheptulose-7P => GDP-DDmanHep (module M01028, partly present):
1) Sedoheptulose 7-phosphate <=> D-glycero-alpha-D-manno-Heptose 7-phosphate (R09769, EC 5.3.1.28). Catalysed by D-sedoheptulose 7-phosphate isomerase: JGS08_21550.
2) D-glycero-alpha-D-manno-Heptose 7-phosphate => D-glycero-alpha-D-manno-Heptose 1,7-bisphosphate. Reaction R09770. No gene is listed for this step.
3) D-glycero-alpha-D-manno-Heptose 1,7-bisphosphate => D-glycero-alpha-D-manno-Heptose 1-phosphate. D-glycero-alpha-D-manno-Heptose 1,7-bisphosphate + H2O <=> D-glycero-alpha-D-manno-Heptose 1-phosphate + Orthophosphate (R09771, EC 3.1.3.83). Catalysed by D-glycero-D-manno-heptose 1,7-bisphosphate phosphatase: gmhB.
4) D-glycero-alpha-D-manno-Heptose 1-phosphate => GDP-D-glycero-alpha-D-manno-heptose. Reaction R09772. No gene is listed for this step.

UDP-QuiNAc biosynthesis, UDP-GlcNAc => UDP-QuiNAc (module M01009, partly present):
1) UDP-N-acetyl-alpha-D-glucosamine => UDP-2-acetamido-4-dehydro-2,6-dideoxyglucose. Reaction R10266. No gene is listed for this step.
2) UDP-2-acetamido-4-dehydro-2,6-dideoxyglucose => UDP-2-acetamido-2,6-dideoxy-alpha-D-glucose. UDP-2-acetamido-4-dehydro-2,6-dideoxyglucose + NADPH + H+ <=> UDP-2-acetamido-2,6-dideoxy-alpha-D-glucose + NADP+ (R12556, EC 1.1.1.426). Catalysed by UDP-N-acetyl-alpha-D-quinovosamine dehydrogenase: JGS08_06565. Alternatively: UDP-2-acetamido-4-dehydro-2,6-dideoxyglucose + NADH + H+ <=> UDP-2-acetamido-2,6-dideoxy-alpha-D-glucose + NAD+ (R12760, EC 1.1.1.426). Catalysed by UDP-N-acetyl-alpha-D-quinovosamine dehydrogenase: JGS08_06565.

Further reactions:
* CDP-4-dehydro-6-deoxy-D-glucose => CDP-4-dehydro-3,6-dideoxy-D-glucose. CDP-4-dehydro-3,6-dideoxy-D-glucose + NAD+ + H2O <=> CDP-4-dehydro-6-deoxy-D-glucose + NADH + H+ (R03391, EC 1.17.1.1). Catalysed by CDP-4-dehydro-6-deoxyglucose reductase, E3: JGS08_00885.
* CDP-4-dehydro-6-deoxy-D-glucose => CDP-4-dehydro-3,6-dideoxy-D-glucose. CDP-4-dehydro-3,6-dideoxy-D-glucose + NADP+ + H2O <=> CDP-4-dehydro-6-deoxy-D-glucose + NADPH + H+ (R03392, EC 1.17.1.1). Catalysed by CDP-4-dehydro-6-deoxyglucose reductase, E3: JGS08_00885.
* UDP-N-acetyl-alpha-D-glucosamine <=> UDP-N-acetyl-D-mannosamine (R00420, EC 5.1.3.14). Catalysed by UDP-N-acetylglucosamine 2-epimerase (non-hydrolysing): wecB (JGS08_05590).
* D-Mannose 1-phosphate <=> GDP-mannose. GTP + D-Mannose 1-phosphate <=> Diphosphate + GDP-mannose (R00885, EC 2.7.7.13). Catalysed by mannose-1-phosphate guanylyltransferase / mannose-6-phosphate isomerase: JGS08_10390, JGS08_19580.
* D-Glucose 1-phosphate <=> UDP-glucose. UTP + D-Glucose 1-phosphate <=> Diphosphate + UDP-glucose (R00289, EC 2.7.7.9). Catalysed by UTP--glucose-1-phosphate uridylyltransferase: galU (JGS08_12130).
* N-Acetyl-alpha-D-glucosamine 1-phosphate => UDP-N-acetyl-alpha-D-glucosamine. UTP + N-Acetyl-alpha-D-glucosamine 1-phosphate <=> Diphosphate + UDP-N-acetyl-alpha-D-glucosamine (R00416, EC 2.7.7.23). Catalysed by bifunctional UDP-N-acetylglucosamine pyrophosphorylase / glucosamine-1-phosphate N-acetyltransferase: glmU (JGS08_26720).

Modules complete in this genome:
* CMP-KDO biosynthesis, ribulose-5P => CMP-KDO (M00063)
* Und-P-alpha-L-Ara4N biosynthesis, UDP-Glc => UDP-L-Ara4FN => Und-P-alpha-L-Ara4N (M00761)
* dTDP-L-Rha biosynthesis, Glc-1P => dTDP-L-Rha (M00793)
* GDP-D-Rha biosynthesis, GDP-Man => GDP-D-Rha (M01018)
